7,8-dihydroneopterin triphosphate biosynthesis in Vagococcus fluvialis bH819

Class: Cofactor biosynthesis. Proteins placed by automatic annotation (unreviewed entries).

Sub-pathway: 7,8-dihydroneopterin triphosphate from GTP
Step 1 of 1: GTP cyclohydrolase I (EC 3.5.4.16). Genes: folE (FM121_10930, A0A1X6WQQ0)
  GTP + H2O = 7,8-dihydroneopterin 3'-triphosphate + formate + H(+) [RHEA:17473]
